AMP biosynthesis via de novo pathway in Lactobacillus acetotolerans

Class: Purine metabolism. Proteins placed by automatic annotation (unreviewed entries).

Sub-pathway: AMP from IMP
Step 1 of 2: adenylosuccinate synthase (EC 6.3.4.4). Genes: purA (LBAT_1544, A0A0D6A540)
  IMP + L-aspartate + GTP = N(6)-(1,2-dicarboxyethyl)-AMP + GDP + phosphate + 2 H(+) [RHEA:15753]
Step 2 of 2: adenylosuccinate lyase (EC 4.3.2.2). Genes: LBAT_1543 (A0A0D6A534)
  (2S)-2-[5-amino-1-(5-phospho-beta-D-ribosyl)imidazole-4-carboxamido]succinate = 5-amino-1-(5-phospho-beta-D-ribosyl)imidazole-4-carboxamide + fumarate [RHEA:23920]
  N(6)-(1,2-dicarboxyethyl)-AMP = fumarate + AMP [RHEA:16853]
